# O-Antigen nucleotide sugar biosynthesis - Limosilactobacillus portuensis
KEGG pathway lpor00541
Organism: Limosilactobacillus portuensis (Prokaryotes > Bacteria > Bacilli > Limosilactobacillus)
Genes are placed on KEGG's reference pathway by orthology. The organism may not use every step.
Class: Metabolism > Glycan biosynthesis and metabolism

Reactions
- dTDP-4-dehydro-beta-L-rhamnose => dTDP-L-rhamnose. dTDP-L-rhamnose + NADP+ <=> dTDP-4-dehydro-beta-L-rhamnose + NADPH + H+ (R02777, EC 1.1.1.133). Catalysed by dTDP-4-dehydrorhamnose reductase: rfbD (PRK60_03880).
- UDP-N-acetyl-alpha-D-glucosamine <=> UDP-N-acetyl-D-mannosamine (R00420, EC 5.1.3.14). Catalysed by UDP-N-acetylglucosamine 2-epimerase (non-hydrolysing): wecB (PRK60_01930).
- D-Glucose 1-phosphate <=> UDP-glucose. UTP + D-Glucose 1-phosphate <=> Diphosphate + UDP-glucose (R00289, EC 2.7.7.9). Catalysed by UTP--glucose-1-phosphate uridylyltransferase: galU (PRK60_07070).
- N-Acetyl-alpha-D-glucosamine 1-phosphate => UDP-N-acetyl-alpha-D-glucosamine. UTP + N-Acetyl-alpha-D-glucosamine 1-phosphate <=> Diphosphate + UDP-N-acetyl-alpha-D-glucosamine (R00416, EC 2.7.7.23). Catalysed by bifunctional UDP-N-acetylglucosamine pyrophosphorylase / glucosamine-1-phosphate N-acetyltransferase: glmU (PRK60_08245).
